CTSL: predicted functional interactions
Reactome functional interaction network. Organism: Homo sapiens.

- CTSL has a predicted functional interaction (classifier score) with CTSB (0.95), CTSH (0.92), CTSK (0.96), CTSS (0.94).